Lipid metabolism > glycerolipid metabolism > glycerolipid degradation > glycerol metabolism > glycerol-3-phosphatase
Spirodela polyrhiza, MapMan bin assignment (MapMan store resource 545)

Identifier: 5.2.10.3.1
Parent bin: Lipid metabolism > glycerolipid metabolism > glycerolipid degradation > glycerol metabolism

Genes assigned to this bin (1):
- spipo12g0054800
